Ribosome - Neisseria zalophi
KEGG pathway nzl03010
Organism: Neisseria zalophi (Prokaryotes > Bacteria > Betaproteobacteria > Neisseria)
Projected from a reference pathway through KEGG orthologs, so not all of it need apply to this organism.
Only part of this genome's gene assignments is listed here.
Class: Genetic Information Processing > Translation

Genes
  D0T92_03480: 50S ribosomal protein L1 [K02863]
  rplK (D0T92_03475): large subunit ribosomal protein L11 [K02867]
  D0T92_10820: 50S ribosomal protein L15 [K02876]
  D0T92_10785: 50S ribosomal protein L17 [K02879]
  rplU (D0T92_04885): large subunit ribosomal protein L21 [K02888]
  rplV (D0T92_10890): large subunit ribosomal protein L22 [K02890]
  D0T92_10905: 50S ribosomal protein L23 [K02892]
  D0T92_04415: 50S ribosomal protein L25/general stress protein Ctc [K02897]
  D0T92_04880: 50S ribosomal protein L27 [K02899]
  rpmG (D0T92_02980): large subunit ribosomal protein L33 [K02913]
  rpmH (D0T92_00330): large subunit ribosomal protein L34 [K02914]
  D0T92_03670: 50S ribosomal protein L36 [K02919]
  D0T92_03125: 30S ribosomal protein S1 [K02945]
  D0T92_10800: 30S ribosomal protein S11 [K02948]
  D0T92_04520: 30S ribosomal protein S15 [K02956]
  rpsR (D0T92_07955): small subunit ribosomal protein S18 [K02963]
  D0T92_10895: 30S ribosomal protein S19 [K02965]
  rpsB (D0T92_01980): small subunit ribosomal protein S2 [K02967]
  D0T92_07965: 30S ribosomal protein S6 [K02990]
  D0T92_11070: 30S ribosomal protein S9 [K02996]
